Galactose metabolism in Brachionus calyciflorus

Class: Carbohydrate metabolism. Proteins placed by automatic annotation (unreviewed entries).

Member: aldose 1-epimerase (EC 5.1.3.3). Genes: OXX778_LOCUS19747 (A0A814LX22)
  alpha-D-glucose = beta-D-glucose [RHEA:10264]
  alpha-D-galactose = beta-D-galactose [RHEA:28675]
Member: UDP-glucose--hexose-1-phosphate uridylyltransferase (EC 2.7.7.12). Genes: OXX778_LOCUS7505 (A0A813UD80)
  alpha-D-galactose 1-phosphate + UDP-alpha-D-glucose = alpha-D-glucose 1-phosphate + UDP-alpha-D-galactose [RHEA:13989]
Member: UDP-glucose 4-epimerase (EC 5.1.3.2); UDP-N-acetylglucosamine 4-epimerase (EC 5.1.3.7). Genes: OXX778_LOCUS15063 (A0A814EZ93)
  UDP-alpha-D-glucose = UDP-alpha-D-galactose [RHEA:22168]
  UDP-N-acetyl-alpha-D-glucosamine = UDP-N-acetyl-alpha-D-galactosamine [RHEA:20517]
Member: aldose 1-epimerase (EC 5.1.3.3). Genes: OXX778_LOCUS10910 (A0A813YYH1)
  alpha-D-galactose = beta-D-galactose [RHEA:28675]
